# Carbohydrate metabolism > mannose metabolism > phosphosugar phosphatase

Organism: Trifolium pratense
Source: MapMan bin assignment (PLAZA 5.0)

Genes assigned to this bin (1):
- TPR.G22717

Identifier: 3.6.4
Parent bin: Carbohydrate metabolism > mannose metabolism
